# Pyruvate metabolism - Saccoglossus kowalevskii (acorn worm)
KEGG pathway sko00620
Organism: Saccoglossus kowalevskii (acorn worm) (Eukaryotes > Animals > other Deuterostomes > Hemichordates)
Genes are placed on KEGG's reference pathway by orthology. The organism may not use every step.
Class: Metabolism > Carbohydrate metabolism

Pyruvate oxidation, pyruvate => acetyl-CoA (module M00307, complete in this genome):
1) Pyruvate + Thiamin diphosphate => 2-(alpha-Hydroxyethyl)thiamine diphosphate. Pyruvate + Thiamin diphosphate <=> 2-(alpha-Hydroxyethyl)thiamine diphosphate + CO2 (R00014, EC 1.2.4.1). Catalysed by pyruvate dehydrogenase E1 component subunit alpha: 100377167; pyruvate dehydrogenase E1 component subunit beta: Pdhb (100370872).
2) 2-(alpha-Hydroxyethyl)thiamine diphosphate + Enzyme N6-(lipoyl)lysine <=> [Dihydrolipoyllysine-residue acetyltransferase] S-acetyldihydrolipoyllysine + Thiamin diphosphate (R03270, EC 1.2.4.1). Catalysed by pyruvate dehydrogenase E1 component subunit alpha: 100377167; pyruvate dehydrogenase E1 component subunit beta: Pdhb.
3) [Dihydrolipoyllysine-residue acetyltransferase] S-acetyldihydrolipoyllysine <=> Acetyl-CoA + Enzyme N6-(dihydrolipoyl)lysine. Acetyl-CoA + Enzyme N6-(dihydrolipoyl)lysine <=> CoA + [Dihydrolipoyllysine-residue acetyltransferase] S-acetyldihydrolipoyllysine (R02569, EC 2.3.1.12). Catalysed by pyruvate dehydrogenase E2 component (dihydrolipoyllysine-residue acetyltransferase): 100376086.
- Alternative to steps 1-3: Pyruvate => Acetyl-CoA. Pyruvate + CoA + NAD+ <=> Acetyl-CoA + CO2 + NADH + H+ (R00209, EC 1.2.1.104). Catalysed by pyruvate dehydrogenase E1 component subunit alpha: 100377167; pyruvate dehydrogenase E1 component subunit beta: Pdhb; dihydrolipoyl dehydrogenase: 100375492; pyruvate dehydrogenase E2 component (dihydrolipoyllysine-residue acetyltransferase): 100376086.
4) Enzyme N6-(dihydrolipoyl)lysine <=> Enzyme N6-(lipoyl)lysine. Enzyme N6-(dihydrolipoyl)lysine + NAD+ <=> Enzyme N6-(lipoyl)lysine + NADH + H+ (R07618, EC 1.8.1.4). Catalysed by dihydrolipoyl dehydrogenase: 100375492.

Further reactions:
- (S)-Malate <=> Pyruvate + CO2. (S)-Malate + NADP+ <=> Pyruvate + CO2 + NADPH + H+ (R00216, EC 1.1.1.40). Catalysed by malate dehydrogenase (oxaloacetate-decarboxylating)(NADP+): ME1 (100367220).
- Oxaloacetate <=> (S)-Malate. (S)-Malate + NAD+ <=> Oxaloacetate + NADH + H+ (R00342, EC 1.1.1.37). Catalysed by malate dehydrogenase: 100375508; malate dehydrogenase: 100374306.
- Phosphoenolpyruvate => Pyruvate. ATP + Pyruvate <=> ADP + Phosphoenolpyruvate (R00200, EC 2.7.1.40). Catalysed by pyruvate kinase: 100376561.
- Acetyl phosphate => Acetate. Acetyl phosphate + H2O <=> Acetate + Orthophosphate (R00317, EC 3.6.1.7). Catalysed by acylphosphatase: 100373319.
- Acetate <=> Acetyl adenylate. ATP + Acetate <=> Diphosphate + Acetyl adenylate (R00316, EC 6.2.1.1). Catalysed by acetyl-CoA synthetase: 100373834, 100378537.
- Acetyl adenylate <=> Acetyl-CoA. Acetyl adenylate + CoA <=> AMP + Acetyl-CoA (R00236, EC 6.2.1.1). Catalysed by acetyl-CoA synthetase: 100373834, 100378537.
- Acetyl-CoA => Acetoacetyl-CoA. 2 Acetyl-CoA <=> CoA + Acetoacetyl-CoA (R00238, EC 2.3.1.9). Catalysed by acetyl-CoA C-acetyltransferase: 100367710, 100375420.
- Pyruvate => Oxaloacetate. ATP + Pyruvate + HCO3- <=> ADP + Orthophosphate + Oxaloacetate (R00344, EC 6.4.1.1). Catalysed by pyruvate carboxylase: 100367726.
- (R)-Lactate => Pyruvate. (R)-Lactate + 2 Ferricytochrome c <=> Pyruvate + 2 Ferrocytochrome c + 2 H+ (R00197, EC 1.1.2.4). Catalysed by D-lactate dehydrogenase (cytochrome): 100368037, 100377100.
- Phosphoenolpyruvate => Pyruvate. Nucleoside triphosphate + Pyruvate <=> NDP + Phosphoenolpyruvate (R02320, EC 2.7.1.40). Catalysed by pyruvate kinase: 100376561.
- Oxaloacetate <=> Phosphoenolpyruvate. GTP + Oxaloacetate <=> GDP + Phosphoenolpyruvate + CO2 (R00431, EC 4.1.1.32). Catalysed by phosphoenolpyruvate carboxykinase (GTP): 100374049.
- Oxaloacetate <=> Phosphoenolpyruvate. ITP + Oxaloacetate <=> IDP + Phosphoenolpyruvate + CO2 (R00726, EC 4.1.1.32). Catalysed by phosphoenolpyruvate carboxykinase (GTP): 100374049.
- (S)-Malate <=> Fumarate. (S)-Malate <=> Fumarate + H2O (R01082, EC 4.2.1.2). Catalysed by fumarate hydratase, class I: 100369779; fumarate hydratase, class II: 100371034.
- (S)-Lactate <=> Pyruvate. (S)-Lactate + NAD+ <=> Pyruvate + NADH + H+ (R00703, EC 1.1.1.27). Catalysed by L-lactate dehydrogenase: 100371086, 100372507.
- Ethanol <=> Acetaldehyde. Ethanol + NADP+ <=> Acetaldehyde + NADPH + H+ (R00746, EC 1.1.1.2). Catalysed by alcohol dehydrogenase (NADP+): 100379040, 102808367.
- Acetaldehyde <=> Acetate. Acetaldehyde + NAD+ + H2O <=> Acetate + NADH + H+ (R00710, EC 1.2.1.3). Catalysed by aldehyde dehydrogenase (NAD+): 100367555, 100373465, 100375876, 100377174; aldehyde dehydrogenase family 9 member A1: 100373270; aldehyde dehydrogenase family 7 member A1: 100370075.
- Ethanol <=> Acetaldehyde. Ethanol + NAD+ <=> Acetaldehyde + NADH + H+ (R00754, EC 1.1.1.1). Catalysed by S-(hydroxymethyl)glutathione dehydrogenase / alcohol dehydrogenase: 100374330; alcohol dehydrogenase, propanol-preferring: 102802313.
- (R)-S-Lactoylglutathione => (R)-Lactate. (R)-S-Lactoylglutathione + H2O <=> Glutathione + (R)-Lactate (R01736, EC 3.1.2.6). Catalysed by hydroxyacylglutathione hydrolase: 100373266.
- (R)-Lactaldehyde <=> Methylglyoxal. (R)-Lactaldehyde + NAD+ <=> Methylglyoxal + NADH + H+ (R02527, EC 1.1.1.79). Catalysed by glyoxylate/hydroxypyruvate reductase: 100375265.
- (R)-S-Lactoylglutathione <=> Methylglyoxal. (R)-S-Lactoylglutathione <=> Glutathione + Methylglyoxal (R02530, EC 4.4.1.5). Catalysed by lactoylglutathione lyase: 100378029.

Other genes on the map:
- 102802337: pyruvate dehydrogenase protein X component-like [K13997]

Modules complete in this genome:
- Pyruvate oxidation, pyruvate => acetyl-CoA (M00307)
